L-proline biosynthesis in Actinobaculum suis

Class: Amino-acid biosynthesis. Proteins placed by automatic annotation (unreviewed entries).

Sub-pathway: L-glutamate 5-semialdehyde from L-glutamate
Step 1 of 2: glutamate 5-kinase (EC 2.7.2.11). Genes: proB (SAMN05421878_11413, A0A1G7E085)
  L-glutamate + ATP = L-glutamyl 5-phosphate + ADP [RHEA:14877]
Step 2 of 2: glutamate-5-semialdehyde dehydrogenase (EC 1.2.1.41). Genes: proA (SAMN05421878_11410, A0A0K9ETV1)
  L-glutamate 5-semialdehyde + phosphate + NADP(+) = L-glutamyl 5-phosphate + NADPH + H(+) [RHEA:19541]

Sub-pathway: L-proline from L-glutamate 5-semialdehyde
Step 1 of 1: pyrroline-5-carboxylate reductase (EC 1.5.1.2). Genes: proC (SAMN05421878_101164, A0A0K9EVC0)
  L-proline + NAD(+) = (S)-1-pyrroline-5-carboxylate + NADH + 2 H(+) [RHEA:14105]
  L-proline + NADP(+) = (S)-1-pyrroline-5-carboxylate + NADPH + 2 H(+) [RHEA:14109]
